Cytoskeleton organisation > actin and tubulin folding > CCT chaperonin folding complex > subunit theta (CCT8)
Secale cereale, MapMan bin assignment (PLAZA 5.0)

Identifier: 20.3.1.8
Parent bin: Cytoskeleton organisation > actin and tubulin folding > CCT chaperonin folding complex

Genes assigned to this bin (1):
- GWHGASIY019733
